XMP biosynthesis via de novo pathway in Botrytis elliptica

Class: Purine metabolism. Proteins placed by automatic annotation (unreviewed entries).

Sub-pathway: XMP from IMP
Step 1 of 1: IMP dehydrogenase (EC 1.1.1.205). Genes: BELL_0257g00080 (A0A4Z1JU81)
  IMP + NAD(+) + H2O = XMP + NADH + H(+) [RHEA:11708]
